Coenzyme F420 biosynthesis in Methanobrevibacter smithii ATCC 35061

Class: Cofactor biosynthesis. Proteins placed by automatic annotation (unreviewed entries).

Member: lactaldehyde dehydrogenase (EC 1.2.1.22). Genes: Msm_0467 (A5UKE4)
  (S)-lactaldehyde + NAD(+) + H2O = (S)-lactate + NADH + 2 H(+) [RHEA:14277]
Member: 2-phospho-L-lactate transferase (EC 2.7.8.28). Genes: cofD (Msm_0974, A5ULV1)
  (2S)-lactyl-2-diphospho-5'-guanosine + 7,8-didemethyl-8-hydroxy-5-deazariboflavin = oxidized coenzyme F420-0 + GMP + H(+) [RHEA:63444]
Other members. Genes: Msm_1270 (A5UMP7)
